Phosphonate and phosphinate metabolism - Babesia bigemina
KEGG pathway bbig00440
Organism: Babesia bigemina (Eukaryotes > Protists > Alveolates > Apicomplexans)
Derived from the reference map by orthology, which does not show that the pathway is active here.
Only part of this genome's gene assignments is listed here.
Class: Metabolism > Metabolism of other amino acids

Reactions
- 2-Aminoethylphosphonate => CMP-2-aminoethylphosphonate. CTP + 2-Aminoethylphosphonate <=> Diphosphate + CMP-2-aminoethylphosphonate (R04247, EC 2.7.7.14). Catalysed by ethanolamine-phosphate cytidylyltransferase: BBBOND_0402140.
- CMP-2-aminoethylphosphonate => Diacylglyceryl-2-aminoethylphosphonate. CMP-2-aminoethylphosphonate + 1,2-Diacyl-sn-glycerol <=> CMP + Diacylglyceryl-2-aminoethylphosphonate (R04920, EC 2.7.8.1). Catalysed by ethanolaminephosphotransferase: BBBOND_0109430.
- N-Trimethyl-2-aminoethylphosphonate => CMP-N-trimethyl-2-aminoethylphosphonate. CTP + N-Trimethyl-2-aminoethylphosphonate <=> Diphosphate + CMP-N-trimethyl-2-aminoethylphosphonate (R02590, EC 2.7.7.15). Catalysed by choline-phosphate cytidylyltransferase: BBBOND_0105080.
